Organism: Amborella trichopoda
Source: MapMan bin assignment (PLAZA 5.0)

Genes assigned to this bin (2):
- ATR0730G081
- ATR0796G028

MapMan bin: Nutrient uptake > metal homeostasis > iron > chelation-based strategy uptake > phytosiderophore biosynthesis > nicotianamine synthase
Identifier: 25.4.2.2.1.1
Parent bin: Nutrient uptake > metal homeostasis > iron > chelation-based strategy uptake > phytosiderophore biosynthesis
